One subsystem of ecModel_batch (Yeast-Species-GEMs, ec_Lachancea_fermentati_GEM), a genome-scale metabolic model of Lachancea fermentati: 59 reactions and 19 genes.

reaction | equation | compartment | EC | gene rule | PMID
2-oxo-4-methyl-3-carboxypentanoate decarboxylation | (2S)-2-isopropyl-3-oxosuccinate + H+ → 4-methyl-2-oxopentanoate + CO2 | cytoplasm | 2.6.1.42 | BAT2 [YJR148W] | -
leucine transaminase (reversible) | 4-methyl-2-oxopentanoate + L-glutamate → 2-oxoglutarate + L-leucine | cytoplasm | 2.6.1.42 | BAT2 [YJR148W] | -
4-aminobutyrate transaminase | 2-oxoglutarate + gamma-aminobutyrate → L-glutamate + succinic semialdehyde | cytoplasm | 2.6.1.19 | UGA1 [A0A1G4MKN8_LACFM] | -
isoleucine transaminase (reversible) | (S)-3-methyl-2-oxopentanoate + L-glutamate → 2-oxoglutarate + L-isoleucine | cytoplasm | 2.6.1.42 | BAT2 [YJR148W] | -
isoleucine transaminase | 2-oxoglutarate + L-isoleucine → (S)-3-methyl-2-oxopentanoate + L-glutamate | cytoplasm | 2.6.1.42 | BAT2 [YJR148W] | -
valine transaminase (reversible) | 3-methyl-2-oxobutanoate + L-glutamate → 2-oxoglutarate + L-valine | cytoplasm | 2.6.1.42 | BAT2 [YJR148W] | -
leucine transaminase | 2-oxoglutarate + L-leucine → 4-methyl-2-oxopentanoate + L-glutamate | cytoplasm | 2.6.1.42 | BAT2 [YJR148W] | -
valine transaminase | 2-oxoglutarate + L-valine → 3-methyl-2-oxobutanoate + L-glutamate | cytoplasm | 2.6.1.42 | BAT2 [YJR148W] | -
acetyl-CoA C-acyltransferase (palmitoyl-CoA) | 3-oxooctadecanoyl-CoA + CoA → acetyl-CoA + palmitoyl-CoA | peroxisome | 2.3.1.16 | POT1 [A0A1G4ME44_LACFM] | -
acetyl-CoA C-acyltransferase (tetracosanoyl-CoA) | 3-oxohexacosanoyl-CoA + CoA → acetyl-CoA + tetracosanoyl-CoA | peroxisome | 2.3.1.16 | POT1 [A0A1G4ME44_LACFM] | -
acetyl-CoA C-acyltransferase (myristoyl-CoA) | 3-oxopalmitoyl-CoA + CoA → acetyl-CoA + myristoyl-CoA | peroxisome | 2.3.1.16 | POT1 [A0A1G4ME44_LACFM] | -
acetyl-CoA C-acyltransferase (lauroyl-CoA) | 3-oxotetradecanoyl-CoA + CoA → acetyl-CoA + lauroyl-CoA | peroxisome | 2.3.1.16 | POT1 [A0A1G4ME44_LACFM] | -
acetyl-CoA C-acyltransferase (octanoyl-CoA) | 3-oxodecanoyl-CoA + CoA → acetyl-CoA + octanoyl-CoA | peroxisome | 2.3.1.16 | POT1 [A0A1G4ME44_LACFM] | -
acetyl-CoA C-acyltransferase (decanoyl-CoA) | 3-oxolauroyl-CoA + CoA → acetyl-CoA + decanoyl-CoA | peroxisome | 2.3.1.16 | POT1 [A0A1G4ME44_LACFM] | -
aldehyde dehydrogenase (acetaldehyde, NADP) | acetaldehyde + H2O + NADP(+) → acetate + 2 H+ + NADPH | cytoplasm | 1.2.1.4 | ALD6 [YPL061W] | -
aldehyde dehydrogenase (acetylaldehyde, NAD) | acetaldehyde + H2O + NAD → acetate + 2 H+ + NADH | mitochondrion | 1.2.1.5 | ALD4 [YOR374W] | -
aldehyde dehydrogenase (acetylaldehyde, NADP) | acetaldehyde + H2O + NADP(+) → acetate + 2 H+ + NADPH | mitochondrion | 1.2.1.5 | ALD5 [A0A1G4MC91_LACFM] or ALD4 [YOR374W] | -
aldehyde dehydrogenase (indole-3-acetaldehyde, NAD) | H2O + indol-3-ylacetaldehyde + NAD → 2 H+ + indole-3-acetate + NADH | mitochondrion | 1.2.1.5 | ALD4 [YOR374W] | -
aldehyde dehydrogenase (indole-3-acetaldehyde, NADP) | H2O + indol-3-ylacetaldehyde + NADP(+) → 2 H+ + indole-3-acetate + NADPH | cytoplasm | 1.2.1.4 | ALD6 [YPL061W] | -
aldehyde dehydrogenase (indole-3-acetaldehyde, NADP) | H2O + indol-3-ylacetaldehyde + NADP(+) → 2 H+ + indole-3-acetate + NADPH | mitochondrion | 1.2.1.5 | ALD5 [A0A1G4MC91_LACFM] or ALD4 [YOR374W] | -
Aminobutyraldehyde dehydrogenase | 4-aminobutanal + H2O + NAD → gamma-aminobutyrate + 2 H+ + NADH | mitochondrion | 1.2.1.5 | ALD4 [YOR374W] | -
acetyl-CoA C-acyltransferase (acetyl-CoA) | CoA + acetoacetyl-CoA → 2 acetyl-CoA | peroxisome | 2.3.1.16 | POT1 [A0A1G4ME44_LACFM] | -
acetyl-CoA C-acyltransferase (butanoyl-CoA) | CoA + 3-oxohexanoyl-CoA → acetyl-CoA + butanoyl-CoA | peroxisome | 2.3.1.16 | POT1 [A0A1G4ME44_LACFM] | -
acetyl-CoA C-acyltransferase (hexanoyl-CoA) | CoA + 3-oxooctanoyl-CoA → acetyl-CoA + hexanoyl-CoA | peroxisome | 2.3.1.16 | POT1 [A0A1G4ME44_LACFM] | -
acetyl-CoA C-acyltransferase (stearoyl-CoA) | CoA + 3-oxoicosanoyl-CoA → acetyl-CoA + stearoyl-CoA | peroxisome | 2.3.1.16 | POT1 [A0A1G4ME44_LACFM] | -
acetyl-CoA C-acyltransferase (icosanoyl-CoA) | CoA + 3-oxodocosanoyl-CoA → acetyl-CoA + icosanoyl-CoA | peroxisome | 2.3.1.16 | POT1 [A0A1G4ME44_LACFM] | -
acetyl-CoA C-acyltransferase (docosanoyl-CoA) | CoA + 3-oxotetracosanoyl-CoA → acetyl-CoA + docosanoyl-CoA | peroxisome | 2.3.1.16 | POT1 [A0A1G4ME44_LACFM] | -
acetyl-CoA C-acyltransferase (cis-tetradec-7-enoyl-CoA) | CoA + 3-oxo-cis-hexadec-9-enoyl-CoA → acetyl-CoA + cis-tetradec-7-enoyl-CoA | peroxisome | 2.3.1.16 | POT1 [A0A1G4ME44_LACFM] | -
acetyl-CoA C-acyltransferase (cis-dodec-5-enoyl-CoA) | CoA + 3-oxo-cis-tetradec-7-enoyl-CoA → acetyl-CoA + cis-dodec-5-enoyl-CoA | peroxisome | 2.3.1.16 | POT1 [A0A1G4ME44_LACFM] | -
acetyl-CoA C-acyltransferase (cis-dec-3-enoyl-CoA) | CoA + 3-oxo-cis-dodec-5-enoyl-CoA → acetyl-CoA + cis-dec-3-enoyl-CoA | peroxisome | 2.3.1.16 | POT1 [A0A1G4ME44_LACFM] | -
acetyl-CoA C-acyltransferase (cis-hexadec-7-enoyl-CoA) | CoA + 3-oxo-cis-octadec-9-enoyl-CoA → acetyl-CoA + cis-hexadec-7-enoyl-CoA | peroxisome | 2.3.1.16 | POT1 [A0A1G4ME44_LACFM] | -
acetyl-CoA C-acyltransferase (cis-tetradec-5-enoyl-CoA) | CoA + 3-oxo-cis-hexadec-7-enoyl-CoA → acetyl-CoA + cis-tetradec-5-enoyl-CoA | peroxisome | 2.3.1.16 | POT1 [A0A1G4ME44_LACFM] | -
acetyl-CoA C-acyltransferase (cis-dodec-3-enoyl-CoA) | CoA + 3-oxo-cis-tetradec-5-enoyl-CoA → acetyl-CoA + cis-dodec-3-enoyl-CoA | peroxisome | 2.3.1.16 | POT1 [A0A1G4ME44_LACFM] | -
2-oxo-4-methyl-3-carboxypentanoate decarboxylation (No1) | (2S)-2-isopropyl-3-oxosuccinate [mitochondrion] + H+ [mitochondrion] + 2.2474e-07 prot_A0A1G4M691 [cytoplasm] → 4-methyl-2-oxopentanoate [mitochondrion] + CO2 [mitochondrion] | several | - | BAT1 [A0A1G4M691_LACFM] | -
leucine transaminase (reversible) (No1) | 4-methyl-2-oxopentanoate [mitochondrion] + L-glutamate [mitochondrion] + 2.584e-07 prot_A0A1G4M691 [cytoplasm] → 2-oxoglutarate [mitochondrion] + L-leucine [mitochondrion] | several | - | BAT1 [A0A1G4M691_LACFM] | -
isoleucine transaminase (No1) | 2-oxoglutarate [mitochondrion] + L-isoleucine [mitochondrion] + 2.584e-07 prot_A0A1G4M691 [cytoplasm] → (S)-3-methyl-2-oxopentanoate [mitochondrion] + L-glutamate [mitochondrion] | several | - | BAT1 [A0A1G4M691_LACFM] | -
isoleucine transaminase (reversible) (No1) | (S)-3-methyl-2-oxopentanoate [mitochondrion] + L-glutamate [mitochondrion] + 2.584e-07 prot_A0A1G4M691 [cytoplasm] → 2-oxoglutarate [mitochondrion] + L-isoleucine [mitochondrion] | several | - | BAT1 [A0A1G4M691_LACFM] | -
leucine transaminase (No1) | 2-oxoglutarate [mitochondrion] + L-leucine [mitochondrion] + 3.0933e-07 prot_A0A1G4M691 [cytoplasm] → 4-methyl-2-oxopentanoate [mitochondrion] + L-glutamate [mitochondrion] | several | - | BAT1 [A0A1G4M691_LACFM] | -
valine transaminase, mitochondiral (reversible) (No1) | 3-methyl-2-oxobutanoate [mitochondrion] + L-glutamate [mitochondrion] + 2.584e-07 prot_A0A1G4M691 [cytoplasm] → 2-oxoglutarate [mitochondrion] + L-valine [mitochondrion] | several | - | BAT1 [A0A1G4M691_LACFM] | -
oxoglutarate dehydrogenase (lipoamide) (No1) | 2-oxoglutarate [mitochondrion] + H+ [mitochondrion] + lipoamide [mitochondrion] + 4.2801e-07 prot_A0A1G4M885 [cytoplasm] + 4.2801e-07 prot_A0A1G4ME35 [cytoplasm] + 4.2801e-07 prot_A0A1G4MJZ1 [cytoplasm] → CO2 [mitochondrion] + S(8)-succinyldihydrolipoamide [mitochondrion] | several | - | KGD2 [A0A1G4MJZ1_LACFM] and LPD1 [A0A1G4M885_LACFM] and KGD1 [A0A1G4ME35_LACFM] | -
oxoglutarate dehydrogenase (dihydrolipoamide S-succinyltransferase) (No1) | CoA [mitochondrion] + S(8)-succinyldihydrolipoamide [mitochondrion] + 3.0899e-07 prot_A0A1G4M885 [cytoplasm] + 3.0899e-07 prot_A0A1G4ME35 [cytoplasm] + 3.0899e-07 prot_A0A1G4MJZ1 [cytoplasm] → dihydrolipoamide [mitochondrion] + succinyl-CoA [mitochondrion] | several | - | KGD2 [A0A1G4MJZ1_LACFM] and LPD1 [A0A1G4M885_LACFM] and KGD1 [A0A1G4ME35_LACFM] | -
glycine-cleavage complex (lipoamide) (arm) | dihydrolipoamide + NAD → pmet_r_0505 | mitochondrion | - | (GCV3 [A0A1G4MCK6_LACFM] and GCV1 [A0A1G4MCM7_LACFM] and LPD1 [A0A1G4M885_LACFM] and GCV2 [A0A1G4M992_LACFM]) or (KGD2 [A0A1G4MJZ1_LACFM] and LPD1 [A0A1G4M885_LACFM] and KGD1 [A0A1G4ME35_LACFM]) | -
glycine-cleavage complex (lipoamide) (No1) | 3.0899e-07 prot_A0A1G4M885 [cytoplasm] + 3.0899e-07 prot_A0A1G4M992 [cytoplasm] + 3.0899e-07 prot_A0A1G4MCK6 [cytoplasm] + 3.0899e-07 prot_A0A1G4MCM7 [cytoplasm] + pmet_r_0505 [mitochondrion] → H+ [mitochondrion] + lipoamide [mitochondrion] + NADH [mitochondrion] | several | - | GCV3 [A0A1G4MCK6_LACFM] and GCV1 [A0A1G4MCM7_LACFM] and LPD1 [A0A1G4M885_LACFM] and GCV2 [A0A1G4M992_LACFM] | -
glycine-cleavage complex (lipoamide) (No1) | H+ [mitochondrion] + L-glycine [mitochondrion] + lipoamide [mitochondrion] + 4.2801e-07 prot_A0A1G4M885 [cytoplasm] + 4.2801e-07 prot_A0A1G4M992 [cytoplasm] + 4.2801e-07 prot_A0A1G4MCK6 [cytoplasm] + 4.2801e-07 prot_A0A1G4MCM7 [cytoplasm] → CO2 [mitochondrion] + S(8)-aminomethyldihydrolipoamide [mitochondrion] | several | - | GCV3 [A0A1G4MCK6_LACFM] and GCV1 [A0A1G4MCM7_LACFM] and LPD1 [A0A1G4M885_LACFM] and GCV2 [A0A1G4M992_LACFM] | -
glycine-cleavage system (lipoamide) (No1) | S(8)-aminomethyldihydrolipoamide [mitochondrion] + THF [mitochondrion] + 3.0899e-07 prot_A0A1G4M885 [cytoplasm] + 3.0899e-07 prot_A0A1G4M992 [cytoplasm] + 3.0899e-07 prot_A0A1G4MCK6 [cytoplasm] + 3.0899e-07 prot_A0A1G4MCM7 [cytoplasm] → 5,10-methylenetetrahydrofolate [mitochondrion] + ammonium [mitochondrion] + dihydrolipoamide [mitochondrion] | several | - | GCV3 [A0A1G4MCK6_LACFM] and GCV1 [A0A1G4MCM7_LACFM] and LPD1 [A0A1G4M885_LACFM] and GCV2 [A0A1G4M992_LACFM] | -
glycine-cleavage complex (lipoamide) (No2) | 3.0899e-07 prot_A0A1G4M885 [cytoplasm] + pmet_r_0505 [mitochondrion] + 3.0899e-07 prot_A0A1G4ME35 [cytoplasm] + 3.0899e-07 prot_A0A1G4MJZ1 [cytoplasm] → H+ [mitochondrion] + lipoamide [mitochondrion] + NADH [mitochondrion] | several | - | KGD2 [A0A1G4MJZ1_LACFM] and LPD1 [A0A1G4M885_LACFM] and KGD1 [A0A1G4ME35_LACFM] | -
valine transaminase, mitochondiral (No1) | 2-oxoglutarate [mitochondrion] + L-valine [mitochondrion] + 2.2474e-07 prot_A0A1G4M691 [cytoplasm] → 3-methyl-2-oxobutanoate [mitochondrion] + L-glutamate [mitochondrion] | several | - | BAT1 [A0A1G4M691_LACFM] | -
glycine cleavage system (No1) | L-glycine [mitochondrion] + NAD [mitochondrion] + THF [mitochondrion] + 3.0899e-07 prot_A0A1G4M885 [cytoplasm] + 3.0899e-07 prot_A0A1G4M992 [cytoplasm] + 3.0899e-07 prot_A0A1G4MCK6 [cytoplasm] + 3.0899e-07 prot_A0A1G4MCM7 [cytoplasm] → 5,10-methylenetetrahydrofolate [mitochondrion] + ammonium [mitochondrion] + CO2 [mitochondrion] + NADH [mitochondrion] | several | - | GCV3 [A0A1G4MCK6_LACFM] and GCV1 [A0A1G4MCM7_LACFM] and LPD1 [A0A1G4M885_LACFM] and GCV2 [A0A1G4M992_LACFM] | -
pyruvate dehydrogenase (No1) | CoA [mitochondrion] + NAD [mitochondrion] + pyruvate [mitochondrion] + 3.9739e-06 prot_A0A1G4M885 [cytoplasm] + 3.9739e-06 prot_A0A1G4M705 [cytoplasm] + 3.9739e-06 prot_A0A1G4M9M1 [cytoplasm] + 3.9739e-06 prot_A0A1G4ME52 [cytoplasm] + 3.9739e-06 prot_A0A1G4MKI1 [cytoplasm] → acetyl-CoA [mitochondrion] + CO2 [mitochondrion] + NADH [mitochondrion] | several | - | PDB1 [A0A1G4M9M1_LACFM] and PDA1 [A0A1G4MKI1_LACFM] and LPD1 [A0A1G4M885_LACFM] and PDX1 [A0A1G4M705_LACFM] and LAT1 [A0A1G4ME52_LACFM] | -
acetyl-CoA C-acetyltransferase | 2 acetyl-CoA → acetoacetyl-CoA + CoA | mitochondrion | 2.3.1.9 | ERG10 [A0A1G4MJJ4_LACFM] | -
acetyl-CoA C-acetyltransferase (reversible) | acetoacetyl-CoA + CoA → 2 acetyl-CoA | mitochondrion | 2.3.1.9 | ERG10 [A0A1G4MJJ4_LACFM] | -
hydroxymethylglutaryl CoA synthase (No1) | acetoacetyl-CoA [mitochondrion] + acetyl-CoA [mitochondrion] + H2O [mitochondrion] + 0.00066934 prot_A0A1G4M8P9 [cytoplasm] → 3-hydroxy-3-methylglutaryl-CoA [mitochondrion] + CoA [mitochondrion] + H+ [mitochondrion] | several | - | ERG13 [A0A1G4M8P9_LACFM] | -
tetrahydrofolate aminomethyltransferase (No1) | 5,10-methenyl-THF [mitochondrion] + H2O [mitochondrion] + 3.0899e-07 prot_A0A1G4M885 [cytoplasm] + 3.0899e-07 prot_A0A1G4M992 [cytoplasm] + 3.0899e-07 prot_A0A1G4MCK6 [cytoplasm] + 3.0899e-07 prot_A0A1G4MCM7 [cytoplasm] → 5-formyltetrahydrofolic acid [mitochondrion] + H+ [mitochondrion] | several | - | GCV3 [A0A1G4MCK6_LACFM] and GCV1 [A0A1G4MCM7_LACFM] and LPD1 [A0A1G4M885_LACFM] and GCV2 [A0A1G4M992_LACFM] | -
acetyl-CoA C-acetyltransferase | 2 acetyl-CoA → acetoacetyl-CoA + CoA | cytoplasm | 2.3.1.9 | ERG10 [A0A1G4MJJ4_LACFM] | -
acetyl-CoA C-acetyltransferase (reversible) | acetoacetyl-CoA + CoA → 2 acetyl-CoA | cytoplasm | 2.3.1.9 | ERG10 [A0A1G4MJJ4_LACFM] | -
hydroxymethylglutaryl CoA synthase (No1) | acetoacetyl-CoA + acetyl-CoA + H2O + 0.00066934 prot_A0A1G4M8P9 → 3-hydroxy-3-methylglutaryl-CoA + CoA + H+ | cytoplasm | - | ERG13 [A0A1G4M8P9_LACFM] | -
glycine-cleavage complex (lipoylprotein) (No1) | H+ [mitochondrion] + L-glycine [mitochondrion] + lipoylprotein [mitochondrion] + 3.0899e-07 prot_A0A1G4M885 [cytoplasm] + 3.0899e-07 prot_A0A1G4M992 [cytoplasm] + 3.0899e-07 prot_A0A1G4MCK6 [cytoplasm] + 3.0899e-07 prot_A0A1G4MCM7 [cytoplasm] → CO2 [mitochondrion] + S(8)-aminomethyldihydrolipoylprotein [mitochondrion] | several | - | GCV3 [A0A1G4MCK6_LACFM] and GCV1 [A0A1G4MCM7_LACFM] and LPD1 [A0A1G4M885_LACFM] and GCV2 [A0A1G4M992_LACFM] | -
glycine-cleavage complex (lipoylprotein) (No1) | S(8)-aminomethyldihydrolipoylprotein [mitochondrion] + THF [mitochondrion] + 3.0899e-07 prot_A0A1G4M885 [cytoplasm] + 3.0899e-07 prot_A0A1G4M992 [cytoplasm] + 3.0899e-07 prot_A0A1G4MCK6 [cytoplasm] + 3.0899e-07 prot_A0A1G4MCM7 [cytoplasm] → 5,10-methylenetetrahydrofolate [mitochondrion] + ammonium [mitochondrion] + dihydrolipoylprotein [mitochondrion] | several | - | GCV3 [A0A1G4MCK6_LACFM] and GCV1 [A0A1G4MCM7_LACFM] and LPD1 [A0A1G4M885_LACFM] and GCV2 [A0A1G4M992_LACFM] | -
glycine-cleavage complex (lipoylprotein) (No1) | dihydrolipoylprotein [mitochondrion] + NAD [mitochondrion] + 3.0899e-07 prot_A0A1G4M885 [cytoplasm] + 3.0899e-07 prot_A0A1G4M992 [cytoplasm] + 3.0899e-07 prot_A0A1G4MCK6 [cytoplasm] + 3.0899e-07 prot_A0A1G4MCM7 [cytoplasm] → H+ [mitochondrion] + lipoylprotein [mitochondrion] + NADH [mitochondrion] | several | - | GCV3 [A0A1G4MCK6_LACFM] and GCV1 [A0A1G4MCM7_LACFM] and LPD1 [A0A1G4M885_LACFM] and GCV2 [A0A1G4M992_LACFM] | -

Subsystem: Valine, leucine and isoleucine degradation